# Ferroptosis - Apteryx rowi (Okarito brown kiwi)
KEGG pathway arow04216
Organism: Apteryx rowi (Okarito brown kiwi) (Eukaryotes > Animals > Birds > Palaeognathae)
Projected from a reference pathway through KEGG orthologs, so not all of it need apply to this organism.
Class: Cellular Processes > Cell growth and death

Ferroptosis is a regulated form of cell death and characterized by a production of reactive oxygen species (ROS) from accumulated iron and lipid peroxidation. It can be induced by experimental compounds (e.g.,erastin, RSL3) or clinical drugs(e.g., sulfasalazine, sorafenib) in cancer cell and certain normal cells. It is involved in multiple physiological and pathological processes, such as cancer cell death, neurodegenerative disease, tissue damage and acute renal failure.

Interactions and regulation (reference wiring, genes placed by orthology):
* Erastin inhibits SLC7A11/112974702 [SLC7A11].
* Sorafenib (USAN/INN) inhibits SLC7A11/112974702 [SLC7A11].
* L-Glutamate inhibits SLC7A11/112974702 [SLC7A11].
* Sulfasalazine (USP/INN) inhibits SLC7A11/112974702 [SLC7A11].
* RSL3 inhibits GPX4.
* Fe3+ binds 112972274 [TF].
* 112972274 [TF] binds TFRC.
* TFRC binds 112972274 [TF].
* 112961693 [PCBP2] binds Fe2+.
* VDAC2/VDAC3 indirectly activates Hydroxyl radical/Hydrogen peroxide.
* CYBB indirectly activates Hydroxyl radical/Hydrogen peroxide.
* Fe3+ binds FTH1.
* NCOA4 binds FTH1.

Genes:
* SLC7A11 (112965416): cystine/glutamate transporter [K13869]
* 112974702: cystine/glutamate transporter-like isoform X1 [K13869]
* GCLC (112975720): glutamate--cysteine ligase catalytic subunit [K11204; EC 6.3.2.2]
* GCLM (112961862): glutamate--cysteine ligase regulatory subunit isoform X1 [K11205]
* GSS (112971385): glutathione synthetase [K21456; EC 6.3.2.3]
* GPX4 (112965676): phospholipid hydroperoxide glutathione peroxidase [K05361; EC 1.11.1.12]
* ACSL3 (112969600): long-chain-fatty-acid--CoA ligase 3 [K01897; EC 6.2.1.3]
* ACSL6 (112964732): long-chain-fatty-acid--CoA ligase 6 isoform X1 [K01897; EC 6.2.1.3]
* ACSL4 (112977302): long-chain-fatty-acid--CoA ligase 4 isoform X1 [K01897; EC 6.2.1.3]
* ACSL5 (112967997): long-chain-fatty-acid--CoA ligase 5 [K01897; EC 6.2.1.3]
* ACSL1 (112974755): long-chain-fatty-acid--CoA ligase 1 isoform X1 [K01897; EC 6.2.1.3]
* LPCAT3 (112972990): lysophospholipid acyltransferase 5 isoform X1 [K13515; EC 2.3.1.23, 2.3.1.-]
* SAT1 (112970726): diamine acetyltransferase 1 isoform X1 [K00657; EC 2.3.1.57]
* 112972274: ovotransferrin-like [K14736]
* TFRC (112968501): transferrin receptor protein 1 isoform X1 [K06503]
* STEAP3 (112971253): metalloreductase STEAP3 [K10142; EC 1.16.1.-]
* SLC11A2 (112972131): natural resistance-associated macrophage protein 2 isoform X1 [K21398]
* SLC39A8 (112972223): zinc transporter ZIP8 isoform X1 [K14714]
* SLC39A14 (112973675): zinc transporter ZIP14 [K14720]
* 112961693: poly(rC)-binding protein 2 isoform X1 [K13162]
* SLC40A1 (112967680): solute carrier family 40 member 1 isoform X1 [K14685]
* CP (112965782): ceruloplasmin [K13624; EC 1.16.3.1]
* FTH1 (112978034): ferritin heavy chain [K00522; EC 1.16.3.1]
* 112976939: microtubule-associated proteins 1A/1B light chain 3C-like [K10435]
* MAP1LC3B (112978492): microtubule-associated proteins 1A/1B light chain 3B isoform X1 [K10435]
* MAP1LC3C (112973810): microtubule-associated proteins 1A/1B light chain 3C [K10435]
* MAP1LC3A (112974642): microtubule-associated proteins 1A/1B light chain 3A isoform X1 [K10435]
* ATG5 (112966061): autophagy protein 5 isoform X1 [K08339]
* ATG7 (112963780): ubiquitin-like modifier-activating enzyme ATG7 isoform X1 [K08337]
* NCOA4 (112968072): nuclear receptor coactivator 4 isoform X1 [K09289]
* PRNP (112973673): major prion protein homolog [K05634]
* HMOX1 (112971473): heme oxygenase 1 [K00510; EC 1.14.14.18]
* VDAC2 (112961045): voltage-dependent anion-selective channel protein 2 [K15040]
* VDAC3 (112974191): voltage-dependent anion-selective channel protein 3 isoform X1 [K15041]
* CYBB (112969450): cytochrome b-245 heavy chain [K21421; EC 1.-.-.-]
